A KEGG organism pathway
Organism: Aedes aegypti (yellow fever mosquito) (Eukaryotes > Animals > Insects > Diptera)
The steps and any description are KEGG's general ones. This genome's genes are matched to them by orthology.

Reactions:
  3-Methyl-2-oxobutanoic acid => L-Valine. L-Valine + 2-Oxoglutarate <=> 3-Methyl-2-oxobutanoic acid + L-Glutamate (R01214, EC 2.6.1.42). Catalysed by branched-chain amino acid aminotransferase: Bcat (5569753).
  (S)-3-Methyl-2-oxopentanoic acid => L-Isoleucine. L-Isoleucine + 2-Oxoglutarate <=> (S)-3-Methyl-2-oxopentanoic acid + L-Glutamate (R02199, EC 2.6.1.42). Catalysed by branched-chain amino acid aminotransferase: Bcat.
  L-Threonine => 2-Oxobutanoate. L-Threonine <=> 2-Oxobutanoate + Ammonia (R00996, EC 4.3.1.19). Catalysed by threonine dehydratase: 5578555, 5578556.
  L-Leucine <=> 4-Methyl-2-oxopentanoate. L-Leucine + 2-Oxoglutarate <=> 4-Methyl-2-oxopentanoate + L-Glutamate (R01090, EC 2.6.1.42). Catalysed by branched-chain amino acid aminotransferase: Bcat.

Name of this pathway: Valine, leucine and isoleucine biosynthesis - Aedes aegypti (yellow fever mosquito)
KEGG pathway aag00290
Class: Metabolism > Amino acid metabolism
